Organism: Dictyostelium discoideum

Inferred computationally, by protein orthology, from the curated human pathway; names of forms and residue numbers follow that pathway's proteins.

Steps in order:

Step 1. PI3K alpha, beta, gamma convert PIP2 to PIP3
Inputs: PIP2 [plasma membrane] + ATP [cytosol]
Outputs: PIP3 [plasma membrane] + ADP [cytosol]
Catalyst: PI3K gamma [cytosol], 1-phosphatidylinositol-4,5-bisphosphate 3-kinase activity (EC 2.7.1.153)
Where:
  PIP2 = 1-phosphatidyl-1D-myo-inositol 4,5-bisphosphate(5-)
  PIP3 = 1-phosphatidyl-1D-myo-inositol 3,4,5-trisphosphate(7-)
  PI3K gamma = complex of PI3-kinase gamma, regulatory subunit, Homologues of PIK3CG
  PI3-kinase gamma, regulatory subunit = any of PIK3R5 (DDB_G0292252), PIK3R6 (DDB_G0292252)
  Homologues of PIK3CG = any of pikA(1-1102), pikB(1-1102), pikC(1-1102), pikH(1-1102), pikG(1-1102), pikF(1-1102)
Evidence (PubMed): 8246984, 7624799, 9759495, 17371249
Followed by: step 2
Leads on, in another pathway, to: PIP3 recruits AKT to the membrane; PIP3 recruits PDK1 and AKT to the membrane

Step 2. PIP3 recruits PDPK1 to the membrane
Inputs: PIP3 [plasma membrane] + PDPK1 (pdkA) [cytosol]
Outputs: PDPK1:PIP3 [plasma membrane]
Where:
  PDPK1:PIP3 = complex of PDPK1 (pdkA), PIP3
Evidence (PubMed): 9895304
Follows, from another pathway: G beta:gamma activated PI3Kgamma converts PIP2 to PIP3
Leads on, in another pathway, to: AKT binds PDPK1

Step 3. SLP-76 stimulates PLC gamma 2
Inputs: PLCG2
Outputs: p-PLCG2 (plc)
Takes place in: plasma membrane
Where:
  p-PLCG2 (plc): with phosphorylated residue
Evidence (PubMed): 10469124, 12813055, 11050236, 12832405
Followed by: step 4

Step 4. PLC gamma 2-mediated PIP2 hydrolysis
Inputs: PIP2 [plasma membrane]
Outputs: DAG [plasma membrane] + IP3 [cytosol]
Catalyst: p-PLCG2 (plc) [plasma membrane], C-type glycerophospholipase activity (EC 3.1.4.3)
Where:
  DAG = 1,2-diacyl-sn-glycerol
  IP3 = 1D-myo-inositol 1,4,5-trisphosphate(6-)
Evidence (PubMed): 2841328
Leads on, in another pathway, to: Activation of Protein Kinase C novel isoforms; DAG is metabolized by DAGL to 2-AG; Binding of IP3 to IP3 receptor; Activation of conventional Protein Kinase C; DAG kinase produces phosphatidic acid from DAG

Members (9): DDB_G0292252, pdkA, pikA, pikB, pikC, pikF, pikG, pikH, plc

Pathway: GPVI-mediated activation cascade
Reactome R-DDI-114604

Part of: Platelet activation, signaling and aggregation

Evidence (PubMed): 16102042, 11943772, 12649139, 17127307